Gluconeogenesis in Origma solitaria

Class: Carbohydrate biosynthesis. Proteins placed by automatic annotation (unreviewed entries).

Member: phosphoenolpyruvate carboxykinase (GTP) (EC 4.1.1.32). Genes: Pck1 (ORISOL_R09542, A0A7K6DF58)
  oxaloacetate + GTP = phosphoenolpyruvate + GDP + CO2 [RHEA:10388]
  L-seryl-[protein] + GTP = O-phospho-L-seryl-[protein] + GDP + H(+) [RHEA:64020]
Member: fructose-bisphosphatase (EC 3.1.3.11). Genes: Fbp2 (ORISOL_R05599, A0A7K6CST0), Fbp1 (ORISOL_R05598, A0A7K6CSU5)
  beta-D-fructose 1,6-bisphosphate + H2O = beta-D-fructose 6-phosphate + phosphate [RHEA:11064]
Member: glucose-6-phosphatase (EC 3.1.3.9). Genes: G6pc2 (ORISOL_R13585, A0A7K6DE95), G6pc (ORISOL_R10740, A0A7K6DPE1)
  D-glucose 6-phosphate + H2O = D-glucose + phosphate [RHEA:16689]
Member: triose-phosphate isomerase (EC 5.3.1.1); methylglyoxal synthase (EC 4.2.3.3). Genes: Tpi1 (ORISOL_R10800, A0A7K6DHQ1)
  D-glyceraldehyde 3-phosphate = dihydroxyacetone phosphate [RHEA:18585]
  dihydroxyacetone phosphate = methylglyoxal + phosphate [RHEA:17937]
